EMBL GEMs Corynebacterium terpenotabidum Y 11: Cysteine Metabolism
Organism: Corynebacterium terpenotabidum Y 11
8 reactions and 12 genes.
The model file names no subsystems; reactions are grouped by the subsystem or pathway that their identifiers have in BiGG, VMH, KEGG or MetaCyc, so a group may be only a fragment of its pathway.

- Cys-Gly + H2O -> L-Cysteine + Glycine in the cytosol. Alanyl aminopeptidase (cys-gly) (EC 3.4.13.18), encoded by WP_020440704.1 or WP_020440905.1 or WP_020441525.1.
- O-Acetyl-L-serine + Reduced thioredoxin + Thiosulfate <-> Acetate + L-Cysteine + H+ + Sulfite + Oxidized thioredoxin in the cytosol. Cysteine synthase  Thiosulfate (EC 2.5.1.47, 2.5.1.49, 4.2.99.8), no gene assigned.
- ATP + GTP + H2O + Sulfate -> Adenosine 5'-phosphosulfate + GDP + Phosphate + Diphosphate in the cytosol. Sulfate adenyltransferase (EC 2.7.7.4), encoded by WP_020441970.1 or (WP_020440366.1 and WP_020440367.1).
- Adenosine 5'-phosphosulfate + ATP -> ADP + H+ + 3'-Phosphoadenylyl sulfate in the cytosol. Adenylyl-sulfate kinase (EC 2.7.1.25), encoded by WP_020440279.1 or (WP_020440366.1 and WP_020440367.1).
- 3'-Phosphoadenylyl sulfate + Reduced thioredoxin -> 2 H+ + Adenosine 3',5'-bisphosphate + Sulfite + Oxidized thioredoxin in the cytosol. Phosphoadenylyl-sulfate reductase (thioredoxin) (EC 1.8.4.8), encoded by WP_020440365.1 or WP_020442366.1.
- H2O + Adenosine 3',5'-bisphosphate -> AMP + Phosphate in the cytosol. 3',5'-bisphosphate nucleotidase (EC 3.1.3.7), encoded by WP_020440599.1.
- Acetyl-CoA + L-Serine <-> O-Acetyl-L-serine + Coenzyme A in the cytosol. Serine O-acetyltransferase (EC 2.3.1.30), encoded by WP_020440555.1.
- O-Acetyl-L-serine + Hydrogen sulfide -> Acetate + L-Cysteine + H+ in the cytosol. Cysteine synthase (EC 2.5.1.65), encoded by WP_020440556.1.

Genes: WP_020440279.1, WP_020440366.1, WP_020440367.1, WP_020440704.1, WP_020440905.1, WP_020441525.1, WP_020440599.1, WP_020440556.1, WP_020440365.1, WP_020442366.1, WP_020441970.1, WP_020440555.1